One subsystem of Chlorella Ohadii GEM (fayazsoleymani/c_ohadii_GEM), a genome-scale metabolic model of Chlorella ohadii: 23 reactions and 34 genes.

1. 3-Hydroxyanthranilate O-methyltransferase
   S-adenosyl-L-methionine + 3-hydroxyanthranilate -> S-adenosyl-L-homocysteine + 3-Methoxyanthranilate  (cytoplasm)
   Genes: KAI7846222.1 or KAI7838547.1

2. fatty acid,reduced-flaboprotein:oxygen oxidoreductase (RH-hydroxylating or -epoxidizing)
   Fatty acid + [Reduced NADPH---hemoprotein reductase] + oxygen -> [Oxidized NADPH---hemoprotein reductase] + alpha-Hydroxy fatty acid + H2O  (cytoplasm)
   Genes: KAI7836192.1 or KAI7836525.1 or KAI7840338.1 or KAI7841917.1

3. 15-cis-phytoene:plastoquinone oxidoreductase
   all-trans-phytoene + Acceptor -> Reduced acceptor + all-trans phytofluene  (chloroplast)
   Genes: KAI7845015.1

4. 11-Deoxycortisol delta5-delat4-isomerase;
   17alpha,21-Dihydroxypregnenolone + NAD+ -> 11-desoxycortisol + NADH + H+  (lysosomeVacuole)
   Genes: KAI7840315.1

5. S-Adenosyl-L-methionine:N-acetylserotonin O-methyltransferase
   5-hydroxyindole acetate + S-adenosyl-L-methionine -> S-adenosyl-L-homocysteine + 5-methoxyindole acetate  (cytoplasm)
   Genes: KAI7839004.1

6. S-adenosyl-L-methionine:(R)-norreticuline N- methyltransferase
   (R)-norreticuline + S-adenosyl-L-methionine -> S-adenosyl-L-homocysteine + (R)-reticuline  (cytoplasm)
   Genes: KAI7836602.1

7. rxn07430
   3-methyl-2-oxobutanoate + thiamine diphosphate -> 2-Methyl-1-hydroxypropyl-ThPP + CO2  (cytoplasm)
   Genes: KAI7840088.1 and KAI7840659.1

8. 3hydroxyacyl-acp dehydratase (c18:0)
   R-3-hydroxystearoyl-ACPs -> (2E)-Octadecenoyl-[acp] + H2O  (chloroplast)
   Genes: KAI7835759.1

9. octadecanoyl-[acyl-carrier protein] hydrolase
   H2O + Stearoyl-ACPs -> Acyl-carrier protein + stearate  (cytoplasm)
   Genes: KAI7839418.1

10. L-isoleucine:2-oxoglutarate aminotransferase;branched-chain-amino-acid aminotransferase;isoleucine transaminase, EC 2.6.1.42
   (S)-3-methyl-2-oxopentanoate + L-glutamate -> 2-oxoglutarate + L-isoleucine  (cytoplasm)
   Genes: KAI7837354.1 or KAI7843526.1

11. fructose-1,6-bisphosphate aldolase;D-fructose-1,6-bisphosphate D-glyceraldehyde-3-phosphate-lyase (glycerone-phosphate-forming);fructose bisphosphate aldolase;fructose-bisphosphate aldolase;D-fructose 1,6-bisphosphate aldolase, EC 4.1.2.13
   D-glyceraldehyde 3-phosphate + glycerone phosphate -> beta-D-fructose 1,6-bisphosphate  (chloroplast)
   Genes: KAI7838012.1 or KAI7840764.1 or KAI7844816.1 or KAI7840511.1 or KAI7838013.1

12. phosphoglycerate enolase;phosphopyruvate hydratase, EC 4.2.1.11
   phosphoenolpyruvate + H2O -> 2-phospho-D-glycerate  (cytoplasm)
   Genes: KAI7836164.1

13. succinate-CoA ligase;succinyl-CoA synthetase, EC 6.2.1.4
   phosphate + GDP + succinyl-CoA -> CoA + GTP + succinate  (mitochondrion)
   Genes: KAI7839672.1

14. nitric oxide reductase, EC 1.7.1.14
   2 nitric oxide + H+ + NADH-P-OR-NOP -> nitrous oxide + H2O + NAD-P-OR-NOP  (mitochondrion)
   Genes: KAI7836685.1

15. D-fructose 6-phosphate:D-glyceraldehyde-3-phosphate glycolaldehydetransferase;transketolase, EC 2.2.1.1
   D-glyceraldehyde 3-phosphate + beta-D-fructofuranose 6-phosphate -> D-xylulose 5-phosphate + D-erythrose 4-phosphate  (chloroplast)
   Genes: KAI7835555.1

16. (R)-2,3-Dihydroxy-3-methylbutanoate:NADP+ oxidoreductase (isomerizing)
   3-hydroxy-3-methyl-2-oxobutanoate + NADPH + H+ -> (2R)-2,3-dihydroxy-3-methylbutanoate + NADP+  (cytoplasm)
   Genes: KAI7837624.1 or KAI7837625.1 or KAI7837626.1

17. O4-succinyl-L-homoserine:L-selenocysteine Se-(3-amino-3-carboxypropyl)transferase;_chloroplast
   L-selenocysteine + O-succinyl-L-homoserine -> succinate + L-selenocystathionine  (chloroplast)
   Genes: KAI7839042.1 or KAI7840160.1 or KAI7841107.1 Closed in the default model.

18. tRXN_C05756_cy_ch
   3-oxododecanoyl-acp [cytoplasm] -> 3-oxododecanoyl-acp [chloroplast] Closed in the default model.

19. tRXN_4-AMINO-BUTYRATE_mi_en
   GABA [mitochondrion] -> GABA [endoplasmicReticulum] Closed in the default model.

20. gamma-glutamyl-beta-aminopropiononitrile amidohydrolase
   beta-aminopropionitrile + L-glutamate -> gamma-Glutamyl-beta-aminopropiononitrile + H2O  (mitochondrion)
   Genes: KAI7838520.1

21. L,L-diaminopimelate aminotransferase, EC 2.6.1.83
   (S)-2,3,4,5-tetrahydrodipicolinate + L-glutamate + H+ + H2O -> L,L-diaminopimelate + 2-oxoglutarate  (mitochondrion)
   Genes: KAI7838491.1

22. (S)-2-aminobutanoate aminotransferase
   2-oxoglutarate + (S)-2-Aminobutanoate -> L-glutamate + 2-oxobutanoate  (mitochondrion)
   Genes: KAI7837354.1 and KAI7841522.1 Closed in the default model.

23. L-leucine:2-oxoglutarate aminotransferase;leucine aminotransferase;leucine transaminase_mitochondrion, EC 2.6.1.6, 2.6.1.42
   L-glutamate + 4-methyl-2-oxopentanoate -> L-leucine + 2-oxoglutarate  (mitochondrion)
   Genes: KAI7837354.1 or KAI7843526.1

Subsystem: Fatty acid biosynthesis